Pseudomonas fluorescens L111

Carbohydrate-active enzymes of this genome, by CAZy family (locus or protein name [GenBank protein]).
Taxonomy ID: 294
Lineage: cellular organisms; Bacteria; Pseudomonadati; Pseudomonadota; Gammaproteobacteria; Pseudomonadales; Pseudomonadaceae; Pseudomonas; group; Pseudomonas fluorescens
Glycoside Hydrolases (GH) in 40 proteins; GlycosylTransferases (GT) in 52 proteins; Polysaccharide Lyases (PL) in 3 proteins; Carbohydrate Esterases (CE) in 4 proteins; Auxiliary Activitys (AA) in 2 proteins; Carbohydrate-Binding Modules (CBM) in 10 proteins

GH3 (4): A7319_06795 [AOE72537.1]; A7319_05090 [AOE72205.1]; A7319_07680 [AOE72708.1]; A7319_18915 [AOE74807.1]
GH8 (1): A7319_01325 [AOE71491.1]
GH13 (5): A7319_23605 [AOE75691.1]; A7319_11915 [AOE73497.1]; A7319_15755 [AOE74216.1]; A7319_11910 [AOE73496.1]; A7319_15455 [AOE74158.1]
GH13+CBM20 (1): A7319_04170 [AOE72030.1]
GH15 (1): A7319_09490 [AOE73039.1]
GH17 (1): A7319_08620 [AOE72884.1]
GH17+GT2 (1): A7319_06150 [AOE72408.1]
GH19 (1): A7319_05815 [AOE72343.1]
GH23 (5): A7319_20760 [AOE75151.1]; A7319_26250 [AOE76193.1]; A7319_08265 [AOE72817.1]; A7319_23585 [AOE75687.1]; A7319_07745 [AOE72720.1]
GH23+CBM50+CBM50 (1): A7319_11580 [AOE73435.1]
GH33 (1): A7319_23965 [AOE75759.1]
GH39 (1): A7319_09545 [AOE73050.1]
GH50 (1): A7319_06475 [AOE72473.1]
GH68 (1): A7319_09790 [AOE73096.1]
GH73 (1): A7319_21640 [AOE75317.1]
GH77 (1): A7319_15760 [AOE74217.1]
GH102 (1): A7319_27005 [AOE76340.1]
GH103 (2): A7319_25390 [AOE76028.1]; A7319_25425 [AOE76035.1]
GH186 (2): A7319_05915 (MdoD) [AOE72363.1]; A7319_01655 [AOE76814.1]
GHnc (4): A7319_00990 [AOE71427.1]; A7319_16745 [AOE74405.1]; A7319_22015 [AOE75388.1]; A7319_25420 [AOE76034.1]
GT2 (15): A7319_17290 [AOE74503.1]; A7319_05105 [AOE72208.1]; A7319_14005 [AOE73887.1]; A7319_02275 [AOE71674.1]; A7319_13170 [AOE73733.1]; A7319_09525 [AOE73046.1]; A7319_00635 [AOE71359.1]; A7319_01315 [AOE71489.1]; A7319_04885 [AOE72166.1]; A7319_01660 [AOE71553.1]; A7319_07975 [AOE72761.1]; A7319_02050 [AOE71629.1]; A7319_21020 [AOE75202.1]; A7319_21065 [AOE75210.1]; A7319_09775 [AOE73093.1]
GT4 (12): A7319_02270 [AOE71673.1]; A7319_07930 [AOE72752.1]; A7319_24195 [AOE75805.1]; A7319_09550 [AOE73051.1]; A7319_17305 [AOE74506.1]; A7319_09555 [AOE73052.1]; A7319_02210 [AOE71661.1]; A7319_07955 [AOE72757.1]; A7319_07965 [AOE72759.1]; A7319_07960 [AOE72758.1]; A7319_23110 [AOE75599.1]; A7319_09540 [AOE73049.1]
GT4+GT2 (1): A7319_13990 [AOE76906.1]
GT5 (1): A7319_15770 [AOE74219.1]
GT9 (2): A7319_02205 [AOE71660.1]; A7319_02200 [AOE71659.1]
GT19 (1): A7319_06315 [AOE72441.1]
GT28 (1): A7319_04650 [AOE72121.1]
GT30 (1): A7319_02325 [AOE71684.1]
GT35 (1): A7319_01555 [AOE71535.1]
GT51 (5): A7319_01855 [AOE71591.1]; A7319_03055 [AOE76819.1]; A7319_27115 [AOE76361.1]; A7319_28880 [AOE76697.1]; A7319_24460 [AOE75856.1]
GT83 (2): A7319_19090 [AOE74838.1]; A7319_13185 [AOE73736.1]
GT104 (1): A7319_08145 [AOE72794.1]
GT119 (2): A7319_04645 [AOE72120.1]; A7319_25430 [AOE76989.1]
GT121 (1): A7319_02280 [AOE71675.1]
GTnc (4): A7319_21030 [AOE76960.1]; A7319_11845 [AOE73484.1]; A7319_14000 [AOE73886.1]; A7319_21035 [AOE75204.1]
PL1 (1): A7319_09795 (fragment) [AOE73097.1]
PL5 (1): A7319_04915 (AlgL) [AOE72171.1]
PL7 (1): A7319_26935 [AOE76326.1]
CE4 (1): A7319_20025 [AOE75009.1]
CE4+GH153 (1): A7319_00630 (PgaB) [AOE71358.1]
CE9 (1): A7319_23555 [AOE75681.1]
CE11 (1): A7319_04680 [AOE72127.1]
AA10+CBM73 (2): A7319_26260 [AOE76195.1]; A7319_01910 [AOE71602.1]
CBM48+GH13 (3): A7319_15765 [AOE74218.1]; A7319_15745 [AOE74214.1]; A7319_11920 [AOE73498.1]
CBM50 (3): A7319_06230 [AOE72424.1]; A7319_02560 [AOE71728.1]; A7319_01110 [AOE71450.1]